L-leucine biosynthesis in Lactiplantibacillus mudanjiangensis

Class: Amino-acid biosynthesis. Proteins placed by automatic annotation (unreviewed entries).

Sub-pathway: L-leucine from 3-methyl-2-oxobutanoate
Step 4 of 4: branched-chain-amino-acid transaminase (EC 2.6.1.42). Genes: MUDAN_MDHGFNIF_01431 (A0A660E2C7)
  L-valine + 2-oxoglutarate = 3-methyl-2-oxobutanoate + L-glutamate [RHEA:24813]
  L-isoleucine + 2-oxoglutarate = (S)-3-methyl-2-oxopentanoate + L-glutamate [RHEA:24801]
  L-leucine + 2-oxoglutarate = 4-methyl-2-oxopentanoate + L-glutamate [RHEA:18321]
